L-arginine biosynthesis in Paraprevotella clara YIT 11840

Class: Amino-acid biosynthesis. Proteins placed by automatic annotation (unreviewed entries).

Sub-pathway: N(2)-acetyl-L-ornithine from L-glutamate
Step 2 of 4: acetylglutamate kinase (EC 2.7.2.8). Genes: argB (HMPREF9441_00494, G5SMC0)
  N-acetyl-L-glutamate + ATP = N-acetyl-L-glutamyl 5-phosphate + ADP [RHEA:14629]
Step 3 of 4: N-acetyl-gamma-glutamyl-phosphate reductase (EC 1.2.1.38). Genes: argC (HMPREF9441_00092, G5SL75)
  N-acetyl-L-glutamate 5-semialdehyde + phosphate + NADP(+) = N-acetyl-L-glutamyl 5-phosphate + NADPH + H(+) [RHEA:21588]

Sub-pathway: carbamoyl phosphate from bicarbonate
Step 1 of 1: carbamoyl-phosphate synthase (glutamine-hydrolyzing) (EC 6.3.5.5). Genes: carA (HMPREF9441_03120, G5SUQ9)
  hydrogencarbonate + L-glutamine + 2 ATP + H2O = carbamoyl phosphate + L-glutamate + 2 ADP + phosphate + 2 H(+) [RHEA:18633]
  L-glutamine + H2O = L-glutamate + NH4(+) [RHEA:15889]

Sub-pathway: L-arginine from L-ornithine and carbamoyl phosphate
Step 3 of 3: argininosuccinate lyase (EC 4.3.2.1). Genes: argH (HMPREF9441_00957, G5SNM6)
  2-(N(omega)-L-arginino)succinate = fumarate + L-arginine [RHEA:24020]

Not placed at a step:
Member: N-succinylornithine carbamoyltransferase (EC 2.1.3.11). Genes: argF' (HMPREF9441_00087, G5SL70)
  N(2)-succinyl-L-ornithine + carbamoyl phosphate = N(2)-succinyl-L-citrulline + phosphate + H(+) [RHEA:25884]
Other members. Genes: HMPREF9441_00094 (G5SL77), argR (HMPREF9441_00096, G5SL79)
